FAD biosynthesis in Pseudobacteriovorax antillogorgiicola

Class: Cofactor biosynthesis. Proteins placed by automatic annotation (unreviewed entries).

Sub-pathway: FAD from FMN
Step 1 of 1: FAD synthase (EC 2.7.7.2); riboflavin kinase (EC 2.7.1.26). Genes: SAMN06296036_101249 (A0A1Y6B5T4)
  FMN + ATP + H(+) = FAD + diphosphate [RHEA:17237]
  riboflavin + ATP = FMN + ADP + H(+) [RHEA:14357]
